Alanine and aspartate metabolism in Bacillus paralicheniformis ATCC 9945a
Subsystem of AGORA2 Bacillus paralicheniformis ATCC 9945a, a genome-scale metabolic model of Bacillus paralicheniformis ATCC 9945a, version 2.01. It holds 11 reactions and 14 genes.

reaction | equation | compartment | EC | gene rule | PMID
Alanine glyoxylate aminotransferase (irreversible) | L-alanine + glyoxylate → Glycine + Pyruvate | cytosol | 2.6.1.44 | BALI_RS17210 and BALI_RS17210 | -
Alanine dehydrogenase (EC 1.4.1.1) | L-alanine + H2O + NAD+ ⇌ H+ + NADH + Ammonium + Pyruvate | cytosol | 1.4.1.1 | BALI_RS16960 or BALI_RS21045 | -
Alanine Racemase | L-alanine ⇌ D-alanine | cytosol | 5.1.1.1 | BALI_RS16415 or BALI_RS02825 | -
D-alanine--D-alanine ligase (EC 6.3.2.4) | 2 D-alanine + ATP → ADP + D-Alanyl-D-alanine + H+ + phosphate | cytosol | 6.3.2.4 | - | -
D-Amino acid dehydrogenase | D-alanine + FAD + H2O → FADH2 + Ammonium + Pyruvate | cytosol | 1.4.99.1 | BALI_RS17245 | -
Argininosuccinate Lyase | N(omega)-(L-Arginino)succinate ⇌ L-arginine + Fumarate | cytosol | 4.3.2.1 | BALI_RS15515 | -
Argininosuccinate Synthase | L-aspartate + ATP + L-citrulline → AMP + N(omega)-(L-Arginino)succinate + H+ + Diphosphate | cytosol | 6.3.4.5 | BALI_RS15520 | -
Asparagine Synthase (Glutamine-Hydrolysing) | L-aspartate + ATP + L-glutamine + H2O → AMP + L-asparagine + L-glutamate + H+ + Diphosphate | cytosol | 6.3.5.4 | BALI_RS19930 | -
L-Asparagine Amidohydrolase / Cyanoamino Acid Metabolism / Nitrogen Metabolism Ec:3.5.1.1 Ec:3.5.1.38 | L-asparagine + H2O → L-aspartate + Ammonium | cytosol | 3.5.1.38 | BALI_RS01695 or BALI_RS12240 | -
L-aspartase | L-aspartate → Fumarate + Ammonium | cytosol | 4.3.1.1 | BALI_RS20390 or BALI_RS02705 | -
Aspartate Transaminase | 2-Oxoglutarate + L-aspartate ⇌ L-glutamate + Oxaloacetate | cytosol | 2.6.1.1 | BALI_RS11955 | -